Glycolysis / Gluconeogenesis in Streptomyces varsoviensis NRRL ISP 5346
Subsystem of EMBL GEMs Streptomyces varsoviensis NRRL ISP 5346, a genome-scale metabolic model of Streptomyces varsoviensis NRRL ISP 5346. It holds 20 reactions and 35 genes.
The model file names no subsystems; reactions are grouped by the subsystem or pathway that their identifiers have in BiGG, VMH, KEGG or MetaCyc, so a group may be only a fragment of its pathway.

- Ethanol + NADP+ ⇌ Acetaldehyde + H+ + NADPH in the cytosol. Alcohol dehydrogenase (ethanol, NADP) (EC 1.1.1.1, 1.1.1.184, 1.1.1.2), encoded by WP_030877412.1.
- D-Glycerate 2-phosphate ⇌ H2O + Phosphoenolpyruvate in the cytosol. Enolase (EC 4.2.1.11), encoded by WP_030881890.1 or WP_030892065.1.
- ADP + H+ + Phosphoenolpyruvate → ATP + Pyruvate in the cytosol. Pyruvate kinase (EC 2.7.1.40), encoded by WP_030885444.1 or WP_030888129.1.
- L-Lactate + NAD+ ⇌ H+ + NADH + Pyruvate in the cytosol. L-lactate dehydrogenase (EC 1.1.1.27), encoded by WP_048831544.1 or WP_048832734.1.
- ATP + H2O + Pyruvate → AMP + 2 H+ + Phosphoenolpyruvate + Phosphate in the cytosol. Phosphoenolpyruvate synthase (EC 2.7.9.2), encoded by WP_048831513.1.
- D-Fructose 1,6-bisphosphate ⇌ Dihydroxyacetone phosphate + Glyceraldehyde 3-phosphate in the cytosol. Fructose-bisphosphate aldolase (EC 4.1.2.13), encoded by WP_030884172.1 or WP_030889085.1 or WP_030889499.1.
- Dihydroxyacetone phosphate ⇌ Glyceraldehyde 3-phosphate in the cytosol. Triose-phosphate isomerase (EC 5.3.1.1), encoded by WP_030888000.1 or WP_030888002.1.
- Glyceraldehyde 3-phosphate + NAD+ + Phosphate ⇌ 3-Phospho-D-glyceroyl phosphate + H+ + NADH in the cytosol. Glyceraldehyde-3-phosphate dehydrogenase (EC 1.2.1.59), encoded by WP_030874626.1 or WP_030883993.1 or WP_030888005.1.
- 3-Phospho-D-glycerate + ATP ⇌ 3-Phospho-D-glyceroyl phosphate + ADP in the cytosol. Phosphoglycerate kinase (EC 2.7.2.3), encoded by WP_030888002.1.
- D-Fructose 1,6-bisphosphate + H2O → D-Fructose 6-phosphate + Phosphate in the cytosol. Fructose-bisphosphatase (EC 3.1.3.11), encoded by WP_030878009.1 or WP_030878553.1.
- D-Glucose 6-phosphate ⇌ D-Fructose 6-phosphate in the cytosol. Glucose-6-phosphate isomerase (EC 5.3.1.9), encoded by WP_030887989.1.
- NAD+ + Dihydrolipolprotein → H+ + NADH + Lipoylprotein in the cytosol. Glycine-cleavage complex (EC 1.8.1.4), encoded by WP_030893271.1 and WP_048831504.1.
- ATP + D-Glucose → ADP + D-Glucose 6-phosphate + H+ in the cytosol. Hexokinase (D-glucose:ATP) (EC 2.7.1.2), encoded by WP_030883682.1 or WP_030886161.1 or WP_030886589.1 or WP_048832130.1.
- GTP + Oxaloacetate → CO2 + GDP + Phosphoenolpyruvate in the cytosol. PEPCK re (EC 4.1.1.32), encoded by WP_030877868.1.
- D-Glycerate 2-phosphate ⇌ 3-Phospho-D-glycerate in the cytosol. Phosphoglycerate mutase (EC 5.4.2.12), encoded by WP_030876856.1 or WP_030880965.1 or WP_030881309.1 or WP_048831465.1 or WP_078645514.1.
- Glycogen → Branching glycogen in the cytosol. 1,4-alpha-glucan branching enzyme (glycogen -> bglycogen) (EC 2.4.1.18), encoded by WP_048831999.1.
- Branching glycogen → Glycogen in the cytosol. Glycogen debranching enzyme (bglycogen -> glycogen) (EC 2.4.1.18), encoded by WP_078644393.1.
- Glycogen + Phosphate → D-Glucose 1-phosphate in the cytosol. Glycogen phosphorylase, encoded by WP_030885611.1.
- ATP + D-Glucose 1-phosphate + H+ → ADPglucose + Diphosphate in the cytosol. Glucose-1-phosphate adenylyltransferase (EC 2.7.7.27), no gene assigned.
- ADPglucose → ADP + Glycogen + H+ in the cytosol. Glycogen synthase (ADPGlc) (EC 2.4.1.21), encoded by WP_030883010.1.

Genes: WP_030877412.1, WP_030881890.1, WP_030892065.1, WP_030884172.1, WP_030889085.1, WP_030889499.1, WP_030878009.1, WP_030878553.1, WP_030874626.1, WP_030883993.1, WP_030888005.1, WP_030893271.1, WP_048831504.1, WP_048831999.1, WP_030885611.1, WP_030883010.1, WP_078644393.1, WP_030883682.1, WP_030886161.1, WP_030886589.1, WP_048832130.1, WP_048831544.1, WP_048832734.1, WP_030877868.1, WP_030887989.1, WP_030888002.1, WP_030876856.1, WP_030880965.1, WP_030881309.1, WP_048831465.1, WP_078645514.1, WP_048831513.1, WP_030885444.1, WP_030888129.1, WP_030888000.1